MapMan bin: Nucleotide metabolism > purines > ribonucleotide (RN) anabolism > bifunctional 5-aminoimidazole-4-carboxamide RN transformylase and IMP cyclohydrolase
Species: Quercus lobata
Database: MapMan bin assignment (PLAZA 5.0)
Identifier: 6.1.1.9
Parent bin: Nucleotide metabolism > purines > ribonucleotide (RN) anabolism

Genes assigned to this bin (1):
- LOC115968576 (AICARFT/IMPCHase bienzyme family protein)
